A KEGG organism pathway
Organism: Escherichia fergusonii (Prokaryotes > Bacteria > Enterobacteria > Escherichia)
The steps and any description are KEGG's general ones. This genome's genes are matched to them by orthology.

Reaction sequence 1
1. Chorismate <=> Isochorismate (R01717, EC 5.4.4.2). Catalysed by isochorismate synthase: entC (EFER_2501); menaquinone-specific isochorismate synthase: menF (EFER_0903).
2. Isochorismate => 2-Succinyl-5-enolpyruvyl-6-hydroxy-3-cyclohexene-1-carboxylate. Isochorismate + 2-Oxoglutarate <=> 2-Succinyl-5-enolpyruvyl-6-hydroxy-3-cyclohexene-1-carboxylate + CO2 (R08165, EC 2.2.1.9). Catalysed by 2-succinyl-5-enolpyruvyl-6-hydroxy-3-cyclohexene-1-carboxylate synthase: menD (EFER_0904).
3. 2-Succinyl-5-enolpyruvyl-6-hydroxy-3-cyclohexene-1-carboxylate => (1R,6R)-6-Hydroxy-2-succinylcyclohexa-2,4-diene-1-carboxylate. 2-Succinyl-5-enolpyruvyl-6-hydroxy-3-cyclohexene-1-carboxylate <=> (1R,6R)-6-Hydroxy-2-succinylcyclohexa-2,4-diene-1-carboxylate + Pyruvate (R08166, EC 4.2.99.20). Catalysed by 2-succinyl-6-hydroxy-2,4-cyclohexadiene-1-carboxylate synthase: yfbB (EFER_0905).
4. (1R,6R)-6-Hydroxy-2-succinylcyclohexa-2,4-diene-1-carboxylate => 2-Succinylbenzoate. 2-Succinylbenzoate + H2O <=> (1R,6R)-6-Hydroxy-2-succinylcyclohexa-2,4-diene-1-carboxylate (R04031, EC 4.2.1.113). Catalysed by o-succinylbenzoate synthase: menC (EFER_0907).
5. 2-Succinylbenzoate => 2-Succinylbenzoyl-CoA. ATP + 2-Succinylbenzoate + CoA <=> AMP + Diphosphate + 2-Succinylbenzoyl-CoA (R04030, EC 6.2.1.26). Catalysed by o-succinylbenzoate---CoA ligase: menE (EFER_0908).
6. 2-Succinylbenzoyl-CoA <=> 1,4-Dihydroxy-2-naphthoyl-CoA. 2-Succinylbenzoyl-CoA <=> 1,4-Dihydroxy-2-naphthoyl-CoA + H2O (R07263, EC 4.1.3.36). Catalysed by naphthoate synthase: menB (EFER_0906).
7. 1,4-Dihydroxy-2-naphthoyl-CoA => 1,4-Dihydroxy-2-naphthoate. 1,4-Dihydroxy-2-naphthoyl-CoA + H2O <=> 1,4-Dihydroxy-2-naphthoate + CoA (R07262, EC 3.1.2.28). Catalysed by 1,4-dihydroxy-2-naphthoyl-CoA hydrolase: ydiI (EFER_1366).
8. 1,4-Dihydroxy-2-naphthoate + all-trans-Polyprenyl diphosphate => Demethylmenaquinol. all-trans-Polyprenyl diphosphate + 1,4-Dihydroxy-2-naphthoate <=> Demethylmenaquinol + Diphosphate + CO2 (R10757, EC 2.5.1.74). Catalysed by 1,4-dihydroxy-2-naphthoate polyprenyltransferase: menA (EFER_3842).
9. Demethylmenaquinol => Menaquinol. Demethylmenaquinol + S-Adenosyl-L-methionine <=> Menaquinol + S-Adenosyl-L-homocysteine (R09736, EC 2.1.1.163). Catalysed by demethylmenaquinone methyltransferase / 2-methoxy-6-polyprenyl-1,4-benzoquinol methylase: ubiE (EFER_3647).

Reaction sequence 2
1. Chorismate <=> 4-Hydroxybenzoate. 4-Hydroxybenzoate + Pyruvate <=> Chorismate (R01302, EC 4.1.3.40). Catalysed by chorismate lyase: ubiC (EFER_4130).
2. 4-Hydroxybenzoate + all-trans-Polyprenyl diphosphate => 4-Hydroxy-3-polyprenylbenzoate. all-trans-Polyprenyl diphosphate + 4-Hydroxybenzoate <=> 4-Hydroxy-3-polyprenylbenzoate + Diphosphate (R05000, EC 2.5.1.39). Catalysed by 4-hydroxybenzoate polyprenyltransferase: ubiA (EFER_4131).
3. 4-Hydroxy-3-polyprenylbenzoate => 2-Polyprenylphenol. 2-Polyprenylphenol + CO2 <=> 4-Hydroxy-3-polyprenylbenzoate (R04985, EC 4.1.1.98). Catalysed by 4-hydroxy-3-polyprenylbenzoate decarboxylase: ubiD (EFER_3639); flavin prenyltransferase: ubiX (EFER_0852), EFER_0330.
4. 2-Polyprenylphenol => 2-Polyprenyl-6-hydroxyphenol. 2-Polyprenylphenol + NADPH + H+ + Oxygen <=> 2-Polyprenyl-6-hydroxyphenol + NADP+ + H2O (R08768, EC 1.14.13.240). Catalysed by 2-polyprenylphenol 6-hydroxylase: visC (EFER_2843).
5. 2-Polyprenyl-6-hydroxyphenol => 2-Polyprenyl-6-methoxyphenol. 2-Polyprenyl-6-hydroxyphenol + S-Adenosyl-L-methionine <=> 2-Polyprenyl-6-methoxyphenol + S-Adenosyl-L-homocysteine (R08769, EC 2.1.1.222). Catalysed by 2-polyprenyl-6-hydroxyphenyl methylase / 3-demethylubiquinone-9 3-methyltransferase: ubiG (EFER_0933).
6. 2-Polyprenyl-6-methoxyphenol => 2-Methoxy-6-all-trans-polyprenyl-1,4-benzoquinol. 2-Polyprenyl-6-methoxyphenol + Oxygen <=> 2-Methoxy-6-all-trans-polyprenyl-1,4-benzoquinol + H2O (R12658, EC 1.14.13.-). Catalysed by 2-octaprenyl-6-methoxyphenol hydroxylase: ubiH (EFER_2844).
7. 2-Methoxy-6-all-trans-polyprenyl-1,4-benzoquinol => 5-Methoxy-2-methyl-3-(all-trans-polyprenyl)benzene-1,4-diol. S-Adenosyl-L-methionine + 2-Methoxy-6-all-trans-polyprenyl-1,4-benzoquinol <=> S-Adenosyl-L-homocysteine + 5-Methoxy-2-methyl-3-(all-trans-polyprenyl)benzene-1,4-diol (R09737, EC 2.1.1.201). Catalysed by demethylmenaquinone methyltransferase / 2-methoxy-6-polyprenyl-1,4-benzoquinol methylase: ubiE.
8. 5-Methoxy-2-methyl-3-(all-trans-polyprenyl)benzene-1,4-diol => 3-Demethylubiquinol. 5-Methoxy-2-methyl-3-(all-trans-polyprenyl)benzene-1,4-diol + Reduced acceptor + Oxygen <=> 3-Demethylubiquinol + Acceptor + H2O (R12067, EC 1.14.99.60). Catalysed by 3-demethoxyubiquinol 3-hydroxylase: ubiF (EFER_2440).
9. 3-Demethylubiquinol => Ubiquinol. S-Adenosyl-L-methionine + 3-Demethylubiquinol <=> S-Adenosyl-L-homocysteine + Ubiquinol (R12657, EC 2.1.1.64). Catalysed by 2-polyprenyl-6-hydroxyphenyl methylase / 3-demethylubiquinone-9 3-methyltransferase: ubiG.

Further reactions
* Phylloquinone => Phylloquinol. Phylloquinone + NADH + H+ <=> Phylloquinol + NAD+ (R03816, EC 1.6.5.2). Catalysed by NAD(P)H dehydrogenase (quinone): wrbA (EFER_1155); NAD(P)H dehydrogenase (quinone): ytfG (EFER_4271).
* Links 2-Polyprenyl-3-methyl-6-methoxy-1,4-benzoquinone and 2-Polyprenyl-3-methyl-5-hydroxy-6-methoxy-1,4-benzoquinone. 2-Polyprenyl-3-methyl-6-methoxy-1,4-benzoquinone + Reduced acceptor + Oxygen <=> 2-Polyprenyl-3-methyl-5-hydroxy-6-methoxy-1,4-benzoquinone + Acceptor + H2O (R08775, EC 1.14.13.-). Catalysed by 3-demethoxyubiquinol 3-hydroxylase: ubiF.
* Menaquinone => Menaquinol. Menaquinone + H+ + NADH <=> Menaquinol + NAD+ (R02964, EC 1.6.5.2). Catalysed by NAD(P)H dehydrogenase (quinone): wrbA; NAD(P)H dehydrogenase (quinone): ytfG.
* 2-Polyprenyl-6-methoxyphenol + Oxygen <=> 2-Polyprenyl-6-methoxy-1,4-benzoquinone + H2O (R08773, EC 1.14.13.-). Catalysed by 2-octaprenyl-6-methoxyphenol hydroxylase: ubiH.
* 2-Polyprenyl-6-methoxy-1,4-benzoquinone + S-Adenosyl-L-methionine <=> 2-Polyprenyl-3-methyl-6-methoxy-1,4-benzoquinone + S-Adenosyl-L-homocysteine (R08774). Catalysed by demethylmenaquinone methyltransferase / 2-methoxy-6-polyprenyl-1,4-benzoquinol methylase: ubiE.

Compounds on the reference map, across all species
L-Tyrosine; 4-Hydroxybenzoate; p-Coumaroyl-CoA; Chorismate; Geranyl diphosphate; Geranylgeranyl diphosphate; Ubiquinol; trans-Cinnamate; Homogentisate; 4-Coumarate; Menaquinone; Isochorismate; 3-(4-Hydroxyphenyl)pyruvate; Phylloquinone; alpha-Tocopherol; gamma-Tocopherol; 2-Succinylbenzoate; 4-Hydroxybenzoyl-CoA; 2-Succinylbenzoyl-CoA; Phylloquinol; 1,4-Dihydroxy-2-naphthoate; (R)-3-(4-Hydroxyphenyl)lactate; 4-(beta-D-Glucosyloxy)benzoate; all-trans-Nonaprenyl diphosphate; Phytyl diphosphate; 2-Polyprenylphenol; (1R,6R)-6-Hydroxy-2-succinylcyclohexa-2,4-diene-1-carboxylate; Menaquinol; all-trans-Polyprenyl diphosphate; 4-Hydroxy-3-polyprenylbenzoate; Vitamin K1 epoxide; Spirodilactone; Geranylhydroquinone; 2-Phytyl-1,4-naphthoquinone; delta-Tocopherol; beta-Tocopherol; alpha-Tocotrienol; beta-Tocotrienol; gamma-Tocotrienol; delta-Tocotrienol; 1,4-Dihydroxy-2-naphthoyl-CoA; 2-Methyl-6-phytylquinol; 2,3-Dimethyl-5-phytylquinol; 2-Succinyl-5-enolpyruvyl-6-hydroxy-3-cyclohexene-1-carboxylate; Plastoquinol-9; Futalosine; Dehypoxanthine futalosine; Cyclic dehypoxanthine futalosine; 1,4-Dihydroxy-6-naphthoate; Shikonin; 2-Polyprenyl-6-hydroxyphenol; 2-Polyprenyl-6-methoxyphenol; 3,4-Dihydroxy-5-polyprenylbenzoate; 3-Methoxy-4-hydroxy-5-polyprenylbenzoate; 2-Methyl-6-solanyl-1,4-benzoquinol; Geranyl-hydroxybenzoate; 3''-Hydroxy-geranylhydroquinone; Deoxyshikonin; Dihydroechinofuran; Dihydroshikonofuran; Demethylmenaquinol; 2-Methoxy-6-all-trans-polyprenyl-1,4-benzoquinol; 5-Methoxy-2-methyl-3-(all-trans-polyprenyl)benzene-1,4-diol; 2,3-Epoxymenaquinone; 6-Geranylgeranyl-2-methylbenzene-1,4-diol; 6-Geranylgeranyl-2,3-dimethylbenzene-1,4-diol; 3-[(1-Carboxyvinyl)oxy]benzoate; 6-Amino-6-deoxyfutalosine; Demethylphylloquinol; 3-Demethylubiquinol; 2-Carboxy-1,4-naphthoquinone

This pathway is Ubiquinone and other terpenoid-quinone biosynthesis - Escherichia fergusonii.
KEGG pathway efe00130
Class: Metabolism > Metabolism of cofactors and vitamins

Ubiquinone (UQ), also called coenzyme Q, and plastoquinone (PQ) are electron carriers in oxidative phosphorylation and photosynthesis, respectively. The quinoid nucleus of ubiquinone is derived from the shikimate pathway; 4-hydroxybenzoate is directly formed from chorismate in bacteria, while it can be formed from either chorismate or tyrosine in yeast. The following biosynthesis of terpenoid moiety involves reactions of prenylation, decarboxylation, and three hydroxylations alternating with three methylations. The order of these reactions are somewhat different between bacteria and yeast. Phylloquinone (vitamin K1), menaquinone (vitamin K2), and tocopherol (vitamin E) are fat-soluble vitamins. Phylloquinone is a compound present in all photosynthetic plants serving as a cofactor for photosystem I-mediated electron transport. Menaquinone is an obligatory component of the electron-transfer pathway in bacteria.

Modules complete in this genome
* Menaquinone biosynthesis, chorismate (+ polyprenyl-PP) => menaquinol (M00116)
* Ubiquinone biosynthesis, prokaryotes, chorismate (+ polyprenyl-PP) => ubiquinol (M00117)
* Ubiquinone biosynthesis, O2-independent, prokaryotes, chorismate (+ polyprenyl-PP) => ubiquinol (M00989)

Related pathways
* Oxidative phosphorylation; Phenylalanine, tyrosine and tryptophan biosynthesis; Terpenoid backbone biosynthesis
